Pathway: Shigellosis - Sodalis praecaptivus
KEGG pathway sod05131
Organism: Sodalis praecaptivus (Prokaryotes > Bacteria > Enterobacteria > Sodalis)
Genes are placed on KEGG's reference pathway by orthology. The organism may not use every step.
Class: Human Diseases > Infectious disease: bacterial

Interactions and regulation (reference wiring, genes placed by orthology):
Key: -> activation, -| inhibition, => induced expression, =| repressed expression, --- binding, -+- dissociation, ..> indirect effect, -/- lost interaction, ... state change.
sigD/sigD2 -> 1-Phosphatidyl-1D-myo-inositol 5-phosphate

Genes:
fliC1 (Sant_0160): Flagellin protein [K02406]
fliC2 (Sant_0161): Flagellar filament structural protein [K02406]
fliC3 (Sant_0660): Phase 1 flagellin [K02406]
ssaG (Sant_1730): Type III secretion apparatus [K03221]
ysaG (Sant_3199): Type III secretion apparatus [K03221]
Sant_P0255: Type III secretion protein [K03221]
sigD (Sant_3206): phosphatidylinositol-4,5-bisphosphate 4-phosphatase [K13085; EC 3.1.3.78]
sigD2 (Sant_3209): phosphatidylinositol-4,5-bisphosphate 4-phosphatase [K13085; EC 3.1.3.78]
yspB (Sant_3183): Cell invasion protein [K13285]
Sant_0085: Pathogenicity island effector protein [K13287]
Sant_0696: Putative effector protein [K13287]
Sant_P0254: Putative cell invasion effector [K13287]
icsB (Sant_P0256): virulence protein IcsB [K13790]
ysaI (Sant_3200): Type III secretion apparatus [K22487]
